Organism: Actinomadura meyerae. Proteins placed by automatic annotation (unreviewed entries).

Sub-pathway: sn-glycerol 3-phosphate from glycerol
Step 1 of 1: glycerol kinase (EC 2.7.1.30). Genes: glpK (SAMN05443665_10314, A0A239MR47)
  glycerol + ATP = sn-glycerol 3-phosphate + ADP + H(+) [RHEA:21644]

Pathway: glycerol degradation via glycerol kinase pathway (polyol metabolism) in Actinomadura meyerae.
